Serine biosynthesis in Chloroherpeton thalassium ATCC 35110

Genome GCF_000020525.1 (Chlorobiota); 3 of 4 orthologous groups present.

- SerA, Phosphoglycerate dehydrogenase (COG0111; EC 1.1.1.95): CTHA_RS01155 (WP_012498776.1, 526 aa)
  (2R)-3-phosphoglycerate + NAD(+) = 3-phosphooxypyruvate + NADH + H(+)
- SerB, Phosphoserine phosphatase (COG0560; EC 3.1.3.3): CTHA_RS00205 (WP_012498597.1, 403 aa)
  (1) O-phospho-L-serine + H2O = L-serine + phosphate. (2) O-phospho-D-serine + H2O = D-serine + phosphate
- GlyA, Glycine/serine hydroxymethyltransferase (COG0112; EC 2.1.2.1): CTHA_RS10245 (WP_012500494.1, 440 aa)
  (6R)-5,10-methylene-5,6,7,8-tetrahydrofolate + glycine + H2O = (6S)-5,6,7,8-tetrahydrofolate + L-serine
Not found in this genome: SerC (COG1932)
